Organism: Petunia axillaris
Source: MapMan bin assignment (PLAZA 5.0)

Genes assigned to this bin (3):
- Peaxi162Scf00089g00334
- Peaxi162Scf00128g00834
- Peaxi162Scf00763g00326

MapMan bin: Lipid metabolism > fatty acid biosynthesis > plastidial fatty acid synthase (ptFAS) system > ketoacyl-ACP reductase (KAR)
Identifier: 5.1.4.4
Parent bin: Lipid metabolism > fatty acid biosynthesis > plastidial fatty acid synthase (ptFAS) system
